A KEGG organism pathway
Organism: Streptomyces hygroscopicus subsp. jinggangensis TL01 (Prokaryotes > Bacteria > Actinomycetota > Streptomyces)
Projected from a reference pathway through KEGG orthologs, so not all of it need apply to this organism.

Reaction sequence 1:
(1) Pyruvate + Thiamin diphosphate => 2-(alpha-Hydroxyethyl)thiamine diphosphate. Pyruvate + Thiamin diphosphate <=> 2-(alpha-Hydroxyethyl)thiamine diphosphate + CO2 (R00014, EC 1.2.4.1). Catalysed by pyruvate dehydrogenase E1 component subunit alpha: SHJGH_8522; pyruvate dehydrogenase E1 component subunit beta: SHJGH_8521; pyruvate dehydrogenase E1 component: SHJGH_3427, SHJGH_3629.
(2) 2-(alpha-Hydroxyethyl)thiamine diphosphate + Enzyme N6-(lipoyl)lysine <=> [Dihydrolipoyllysine-residue acetyltransferase] S-acetyldihydrolipoyllysine + Thiamin diphosphate (R03270, EC 1.2.4.1). Catalysed by pyruvate dehydrogenase E1 component subunit alpha: SHJGH_8522; pyruvate dehydrogenase E1 component subunit beta: SHJGH_8521; pyruvate dehydrogenase E1 component: SHJGH_3427, SHJGH_3629.
(3) [Dihydrolipoyllysine-residue acetyltransferase] S-acetyldihydrolipoyllysine <=> Acetyl-CoA + Enzyme N6-(dihydrolipoyl)lysine. Acetyl-CoA + Enzyme N6-(dihydrolipoyl)lysine <=> CoA + [Dihydrolipoyllysine-residue acetyltransferase] S-acetyldihydrolipoyllysine (R02569, EC 2.3.1.12). Catalysed by pyruvate dehydrogenase E2 component (dihydrolipoyllysine-residue acetyltransferase): SHJGH_2222, SHJGH_3425, SHJGH_8520.
Alternative to steps 1-3: Pyruvate => Acetyl-CoA. Pyruvate + CoA + NAD+ <=> Acetyl-CoA + CO2 + NADH + H+ (R00209, EC 1.2.1.104). Catalysed by pyruvate dehydrogenase E1 component subunit alpha: SHJGH_8522; pyruvate dehydrogenase E1 component subunit beta: SHJGH_8521; pyruvate dehydrogenase E1 component: SHJGH_3427, SHJGH_3629; dihydrolipoyl dehydrogenase: SHJGH_0613, SHJGH_2227, SHJGH_3424, SHJGH_6917; pyruvate dehydrogenase E2 component (dihydrolipoyllysine-residue acetyltransferase): SHJGH_2222, SHJGH_3425, SHJGH_8520. Alternatively: 2 Reduced ferredoxin + Acetyl-CoA + CO2 + 2 H+ <=> 2 Oxidized ferredoxin + Pyruvate + CoA (R01196, EC 1.2.7.11). Catalysed by 2-oxoglutarate/2-oxoacid ferredoxin oxidoreductase subunit alpha: SHJGH_5498; 2-oxoglutarate/2-oxoacid ferredoxin oxidoreductase subunit beta: SHJGH_5497.
(4) Enzyme N6-(dihydrolipoyl)lysine <=> Enzyme N6-(lipoyl)lysine. Enzyme N6-(dihydrolipoyl)lysine + NAD+ <=> Enzyme N6-(lipoyl)lysine + NADH + H+ (R07618, EC 1.8.1.4). Catalysed by dihydrolipoyl dehydrogenase: SHJGH_0613, SHJGH_2227, SHJGH_3424, SHJGH_6917.

Reaction sequence 2:
(1) Acetyl-CoA <=> Acetyl phosphate. Acetyl-CoA + Orthophosphate <=> CoA + Acetyl phosphate (R00230, EC 2.3.1.8). Catalysed by phosphate acetyltransferase: SHJGH_6261.
(2) Acetyl phosphate <=> Acetate. ATP + Acetate <=> ADP + Acetyl phosphate (R00315, EC 2.7.2.1). Catalysed by acetate kinase: SHJGH_6260.

Reaction sequence 3:
(1) Phosphoenolpyruvate + CO2 => Oxaloacetate. Orthophosphate + Oxaloacetate <=> H2O + Phosphoenolpyruvate + CO2 (R00345, EC 4.1.1.31). Catalysed by phosphoenolpyruvate carboxylase: SHJGH_4361.
(2) Oxaloacetate <=> (S)-Malate. (S)-Malate + NAD+ <=> Oxaloacetate + NADH + H+ (R00342, EC 1.1.1.37). Catalysed by malate dehydrogenase: SHJGH_5712.

Further reactions:
Pyruvate <=> Phosphoenolpyruvate. ATP + Pyruvate + Orthophosphate <=> AMP + Phosphoenolpyruvate + Diphosphate (R00206, EC 2.7.9.1). Catalysed by pyruvate, orthophosphate dikinase: SHJGH_3733, SHJGH_8556.
Phosphoenolpyruvate => Pyruvate. ATP + Pyruvate <=> ADP + Phosphoenolpyruvate (R00200, EC 2.7.1.40). Catalysed by pyruvate kinase: SHJGH_3253, SHJGH_6259.
Acetyl phosphate => Acetate. Acetyl phosphate + H2O <=> Acetate + Orthophosphate (R00317, EC 3.6.1.7). Catalysed by acylphosphatase: SHJGH_6454.
Acetyl-CoA + Formate <=> Pyruvate. Acetyl-CoA + Formate <=> CoA + Pyruvate (R00212, EC 2.3.1.54). Catalysed by formate C-acetyltransferase: SHJGH_1315.
Acetate <=> Acetyl adenylate. ATP + Acetate <=> Diphosphate + Acetyl adenylate (R00316, EC 6.2.1.1). Catalysed by acetyl-CoA synthetase: SHJGH_2203, SHJGH_5211, SHJGH_7017.
Acetyl adenylate <=> Acetyl-CoA. Acetyl adenylate + CoA <=> AMP + Acetyl-CoA (R00236, EC 6.2.1.1). Catalysed by acetyl-CoA synthetase: SHJGH_2203, SHJGH_5211, SHJGH_7017.
Acetyl-CoA => Acetoacetyl-CoA. 2 Acetyl-CoA <=> CoA + Acetoacetyl-CoA (R00238, EC 2.3.1.9). Catalysed by acetyl-CoA C-acetyltransferase: SHJGH_4314, SHJGH_6239, SHJGH_7386.
Acetyl-CoA => (S)-Malate. (S)-Malate + CoA <=> Acetyl-CoA + H2O + Glyoxylate (R00472, EC 2.3.3.9). Catalysed by malate synthase: SHJGH_7051.
(S)-Malate <=> Pyruvate. (S)-Malate + NAD+ <=> Pyruvate + CO2 + NADH + H+ (R00214, EC 1.1.1.38). Catalysed by malate dehydrogenase (oxaloacetate-decarboxylating): SHJGH_4187, SHJGH_4528, SHJGH_6136.
Pyruvate => Oxaloacetate. ATP + Pyruvate + HCO3- <=> ADP + Orthophosphate + Oxaloacetate (R00344, EC 6.4.1.1). Catalysed by pyruvate carboxylase: SHJGH_7997.
Pyruvate => Acetate. Pyruvate + Ubiquinone + H2O <=> Acetate + Ubiquinol + CO2 (R03145, EC 1.2.5.1). Catalysed by pyruvate dehydrogenase (quinone): SHJGH_0333, SHJGH_1772, SHJGH_6988, SHJGH_7238, SHJGH_8121.
Acetyl-CoA => Malonyl-CoA. ATP + Acetyl-CoA + HCO3- <=> ADP + Orthophosphate + Malonyl-CoA (R00742, EC 6.4.1.2). Catalysed by acetyl-CoA/propionyl-CoA/long-chain acyl-CoA carboxylase, biotin carboxylase, biotin carboxyl carrier protein: SHJGH_5797.
Acetyl-CoA => alpha-Isopropylmalate. alpha-Isopropylmalate + CoA <=> Acetyl-CoA + 3-Methyl-2-oxobutanoic acid + H2O (R01213, EC 2.3.3.13). Catalysed by 2-isopropylmalate synthase: SHJGH_3781, SHJGH_6309, SHJGH_6392.
(R)-Lactate => Pyruvate. (R)-Lactate + Acceptor <=> Pyruvate + Reduced acceptor (R00297, EC 1.1.99.6). Catalysed by D-lactate dehydrogenase: SHJGH_0513, SHJGH_7107.
(R)-Lactate <=> Pyruvate. (R)-Lactate + NAD+ <=> Pyruvate + NADH + H+ (R00704, EC 1.1.1.28). Catalysed by D-lactate dehydrogenase: SHJGH_8196.
Phosphoenolpyruvate => Pyruvate. Nucleoside triphosphate + Pyruvate <=> NDP + Phosphoenolpyruvate (R02320, EC 2.7.1.40). Catalysed by pyruvate kinase: SHJGH_3253, SHJGH_6259.
Oxaloacetate <=> Phosphoenolpyruvate. GTP + Oxaloacetate <=> GDP + Phosphoenolpyruvate + CO2 (R00431, EC 4.1.1.32). Catalysed by phosphoenolpyruvate carboxykinase (GTP): SHJGH_5842.
Oxaloacetate <=> Phosphoenolpyruvate. ITP + Oxaloacetate <=> IDP + Phosphoenolpyruvate + CO2 (R00726, EC 4.1.1.32). Catalysed by phosphoenolpyruvate carboxykinase (GTP): SHJGH_5842.
(S)-Malate <=> Fumarate. (S)-Malate <=> Fumarate + H2O (R01082, EC 4.2.1.2). Catalysed by fumarate hydratase, class I: SHJGH_5903; fumarate hydratase, class II: SHJGH_5902.
(S)-Lactate => Acetate. (S)-Lactate + Oxygen <=> Acetate + CO2 + H2O (R00319, EC 1.13.12.4). Catalysed by lactate 2-monooxygenase: SHJGH_7864.
(S)-Lactate <=> Pyruvate. (S)-Lactate + NAD+ <=> Pyruvate + NADH + H+ (R00703, EC 1.1.1.27). Catalysed by L-lactate dehydrogenase: SHJGH_p259.
Ethanol <=> Acetaldehyde. Ethanol + NADP+ <=> Acetaldehyde + NADPH + H+ (R00746, EC 1.1.1.2). Catalysed by alcohol dehydrogenase (NADP+): SHJGH_5819.
Acetaldehyde <=> Acetyl-CoA. Acetaldehyde + CoA + NAD+ <=> Acetyl-CoA + NADH + H+ (R00228, EC 1.2.1.10). Catalysed by acetaldehyde dehydrogenase / alcohol dehydrogenase: SHJGH_1319.
Acetaldehyde <=> Acetate. Acetaldehyde + NAD+ + H2O <=> Acetate + NADH + H+ (R00710, EC 1.2.1.3). Catalysed by aldehyde dehydrogenase (NAD+): SHJGH_0262, SHJGH_0683, SHJGH_1940, SHJGH_2919, SHJGH_5282, SHJGH_5788.
Acetaldehyde <=> Acetate. Acetaldehyde + NADP+ + H2O <=> Acetate + NADPH + H+ (R00711, EC 1.2.1.-). Catalysed by aldehyde dehydrogenase: SHJGH_2219, SHJGH_2390.
Ethanol <=> Acetaldehyde. Ethanol + NAD+ <=> Acetaldehyde + NADH + H+ (R00754, EC 1.1.1.1). Catalysed by S-(hydroxymethyl)glutathione dehydrogenase / alcohol dehydrogenase: SHJGH_2918; acetaldehyde dehydrogenase / alcohol dehydrogenase: SHJGH_1319; alcohol dehydrogenase, propanol-preferring: SHJGH_0298, SHJGH_0604, SHJGH_1331, SHJGH_3998.
(R)-S-Lactoylglutathione => (R)-Lactate. (R)-S-Lactoylglutathione + H2O <=> Glutathione + (R)-Lactate (R01736, EC 3.1.2.6). Catalysed by hydroxyacylglutathione hydrolase: SHJGH_2697.
Ethanol <=> Acetaldehyde. Ethanol + 2 Ferricytochrome c <=> 2 Ferrocytochrome c + Acetaldehyde + 2 H+ (R05198, EC 1.1.2.8). Catalysed by alcohol dehydrogenase (cytochrome c): SHJGH_2197.

Compounds on the reference map, across all species:
Pyruvate; Acetyl-CoA; Acetate; Oxaloacetate; Succinate; Formate; Thiamin diphosphate; Phosphoenolpyruvate; Malonyl-CoA; Acetaldehyde; Fumarate; (S)-Malate; (S)-Lactate; Acetyl phosphate; (R)-Lactate; Acetoacetyl-CoA; (S)-Lactaldehyde; Ethanol; Methylglyoxal; (R)-Lactaldehyde; (R)-2-Hydroxybutane-1,2,4-tricarboxylate; (R)-2-Ethylmalate; alpha-Isopropylmalate; Acetylenedicarboxylate; (R)-S-Lactoylglutathione; 2-Hydroxyethylenedicarboxylate; 2-(alpha-Hydroxyethyl)thiamine diphosphate; Acetyl adenylate; 2-Propylmalate; Enzyme N6-(lipoyl)lysine; Enzyme N6-(dihydrolipoyl)lysine; [Dihydrolipoyllysine-residue acetyltransferase] S-acetyldihydrolipoyllysine

Name of this pathway: Pyruvate metabolism - Streptomyces hygroscopicus subsp. jinggangensis TL01
KEGG pathway sho00620
Class: Metabolism > Carbohydrate metabolism

Modules complete in this genome:
Phosphate acetyltransferase-acetate kinase pathway, acetyl-CoA => acetate (M00579)
CAM (Crassulacean acid metabolism), dark (M00168)
Pyruvate oxidation, pyruvate => acetyl-CoA (M00307)

Related pathways:
Glycolysis / Gluconeogenesis; Citrate cycle (TCA cycle); Fatty acid biosynthesis; Alanine, aspartate and glutamate metabolism; Glycine, serine and threonine metabolism; Valine, leucine and isoleucine biosynthesis; Lysine biosynthesis; Glyoxylate and dicarboxylate metabolism; Propanoate metabolism; Butanoate metabolism; Nicotinate and nicotinamide metabolism; Biosynthesis of type II polyketide backbone; Biosynthesis of enediyne antibiotics
